# Protein homeostasis > ubiquitin-proteasome system > ubiquitin-fold protein conjugation > Cullin-based ubiquitylation complexes > CUL4-DDB1 E3 ubiquitin ligase complexes > substrate adaptor activities > COP1-SPA substrate adaptor subcomplex > regulator component SPA

Organism: Aquilegia oxysepala
Source: MapMan bin assignment (PLAZA 5.0)

Genes assigned to this bin (5):
Aqoxy1G01620 Aqoxy1G02403 Aqoxy4G00774 Aqoxy5G04129 Aqoxy7G00157

Identifier: 19.2.2.8.3.4.4.2
Parent bin: Protein homeostasis > ubiquitin-proteasome system > ubiquitin-fold protein conjugation > Cullin-based ubiquitylation complexes > CUL4-DDB1 E3 ubiquitin ligase complexes > substrate adaptor activities > COP1-SPA substrate adaptor subcomplex
